One subsystem of EMBL GEMs Legionella hackeliae ATCC 35250, a genome-scale metabolic model of Legionella hackeliae ATCC 35250: 8 reactions and 5 genes.
The model file names no subsystems; reactions are grouped by the subsystem or pathway that their identifiers have in BiGG, VMH, KEGG or MetaCyc, so a group may be only a fragment of its pathway.

- 7,8-Dihydrofolate + Nicotinamide adenine dinucleotide phosphate <-> Nicotinamide adenine dinucleotide phosphate - reduced + Folate in the cytosol. Dihydrofolate reductase, encoded by WP_045104962.1.
- Glycolaldehyde + H2O + Nicotinamide adenine dinucleotide -> Glycolate + 2 H+ + Nicotinamide adenine dinucleotide - reduced in the cytosol. Glycolaldehyde dehydrogenase (EC 1.2.1.21), no gene assigned.
- ATP + 2 Amino 4 hydroxy 6 hydroxymethyl 7 8 dihydropteridine -> AMP + H+ + 2 Amino 4 hydroxy 6 hydroxymethyl 7 8 dihydropteridine diphosphate in the cytosol. 2-amino-4-hydroxy-6-hydroxymethyldihydropteridine diphosphokinase, no gene assigned.
- 4-Aminobenzoate + 2 Amino 4 hydroxy 6 hydroxymethyl 7 8 dihydropteridine diphosphate -> Dihydropteroate + Diphosphate in the cytosol. Dihydropteroate synthase (EC 2.5.1.15), encoded by WP_045107082.1.
- 5,10-Methylenetetrahydrofolate + Nicotinamide adenine dinucleotide phosphate <-> 5,10-Methenyltetrahydrofolate + Nicotinamide adenine dinucleotide phosphate - reduced in the cytosol. Methylenetetrahydrofolate dehydrogenase (NADP) (EC 1.5.1.5), encoded by WP_045106235.1.
- H2O + 5,10-Methenyltetrahydrofolate <-> 10-Formyltetrahydrofolate + H+ in the cytosol. Methenyltetrahydrofolate cyclohydrolase (EC 3.5.4.9), encoded by WP_045106235.1.
- H2O + 5,10-Methenyltetrahydrofolate -> 5-Formyltetrahydrofolate + H+ in the cytosol. Tetrahydrofolate aminomethyltransferase (EC 2.1.2.10), encoded by WP_045106564.1.
- 5-Formyltetrahydrofolate + H+ -> H2O + 5,10-Methenyltetrahydrofolate in the cytosol. Aminomethyltransferase (EC 2.1.2.10), encoded by WP_045106624.1.

Genes: WP_045104962.1, WP_045107082.1, WP_045106624.1, WP_045106235.1, WP_045106564.1

Subsystem: Folate Metabolism